Protein homeostasis > protein quality control > mitochondrial Hsp70 chaperone system > co-chaperone (Hsp40)
Solanum tuberosum, MapMan bin assignment (PLAZA 5.0)

Identifier: 19.1.3.2
Parent bin: Protein homeostasis > protein quality control > mitochondrial Hsp70 chaperone system

Genes assigned to this bin (1):
- LOC102580612 (chaperone protein DnaJ)
